Organism: Trichophyton interdigitale MR816. Proteins placed by automatic annotation (unreviewed entries).

Other members. Genes: H109_02673 (A0A059JC88)

Pathway: pyridoxal 5'-phosphate salvage (cofactor metabolism) in Trichophyton interdigitale MR816.
